One subsystem of EMBL GEMs Pelagibaca bermudensis HTCC2601, a genome-scale metabolic model of Pelagibaca bermudensis HTCC2601: 13 reactions and 20 genes.
The model file names no subsystems; reactions are grouped by the subsystem or pathway that their identifiers have in BiGG, VMH, KEGG or MetaCyc, so a group may be only a fragment of its pathway.

1. Aspartate kinase, EC 2.7.2.4
   L-Aspartate + ATP <=> 4-Phospho-L-aspartate + ADP  (cytosol)
   Genes: JF542_RS14685 [WP_007797465_1] or WP_040544173.1

2. Aspartate-semialdehyde dehydrogenase, EC 1.2.1.11
   L-Aspartate 4-semialdehyde + NADP+ + Phosphate <=> 4-Phospho-L-aspartate + H+ + NADPH  (cytosol)
   Genes: JF542_RS10020 [WP_007795054_1]

3. L-allo-threonine dehydrogenase, EC 1.1.1.381
   L-Allo-threonine + NADP+ <=> L-2-Amino-3-oxobutanoate + H+ + NADPH  (cytosol)
   Genes: WP_007793235.1 or WP_007798599.1

4. Homoserine dehydrogenase (NADPH), EC 1.1.1.3
   L-Homoserine + NADP+ <=> L-Aspartate 4-semialdehyde + H+ + NADPH  (cytosol)
   Genes: JF542_RS14490 [WP_007797364_1]

5. Dihydrodipicolinate synthase
   L-Aspartate 4-semialdehyde + Pyruvate => 2,3-Dihydrodipicolinate + H+ + 2 H2O  (cytosol)
   Genes: WP_007801495.1 or WP_007802943.1 or WP_040544224.1

6. Dihydrodipicolinate reductase (NADPH), EC 1.3.1.26
   2,3-Dihydrodipicolinate + H+ + NADPH => NADP+ + 2,3,4,5-Tetrahydrodipicolinate  (cytosol)
   Genes: WP_040545000.1

7. Tetrahydrodipicolinate succinylase, EC 2.3.1.117
   H2O + Succinyl-CoA + 2,3,4,5-Tetrahydrodipicolinate => CoA + N-Succinyl-2-L-amino-6-oxoheptanedioate  (cytosol)
   Genes: dapD [WP_007795358_1]

8. Succinyldiaminopimelate transaminase, EC 2.6.1.17
   2-Oxoglutarate + N-Succinyl-LL-2,6-diaminoheptanedioate <=> L-Glutamate + N-Succinyl-2-L-amino-6-oxoheptanedioate  (cytosol)
   Genes: WP_007796837.1 or WP_040545320.1

9. Succinyl-diaminopimelate desuccinylase, EC 3.5.1.18
   H2O + N-Succinyl-LL-2,6-diaminoheptanedioate => LL-2,6-Diaminoheptanedioate + Succinate  (cytosol)
   Genes: WP_007795343.1 or WP_007797580.1 or WP_007803735.1

10. Diaminopimelate epimerase, EC 5.1.1.7
   LL-2,6-Diaminoheptanedioate <=> Meso-2,6-Diaminoheptanedioate  (cytosol)
   Genes: WP_007794192.1

11. Diaminopimelate decarboxylase, EC 4.1.1.20
   Meso-2,6-Diaminoheptanedioate + H+ => CO2 + L-Lysine  (cytosol)
   Genes: WP_007796048.1

12. Lysine decarboxylase, EC 4.1.1.18
   H+ + L-Lysine => 1,5-Diaminopentane + CO2  (cytosol)
   Genes: WP_007792990.1

13. Threonine synthase, EC 4.2.3.1
   H2O + O-Phospho-L-homoserine => Phosphate + L-Threonine  (cytosol)
   Genes: thrC [WP_007792421_1]

Genes: JF542_RS10020, JF542_RS14685, WP_040544173.1, WP_007793235.1, WP_007798599.1, WP_007796048.1, WP_007794192.1, WP_040545000.1, WP_007801495.1, WP_007802943.1, WP_040544224.1, JF542_RS14490, WP_007792990.1, WP_007795343.1, WP_007797580.1, WP_007803735.1, WP_007796837.1, WP_040545320.1, dapD, thrC

Subsystem: Threonine and Lysine Metabolism